Clusters of the STRING functional association network
Organism: Microdochium bolleyi

Mixed, incl. SAGA complex, and Protein Rds1: A0A136IL40 (Fungal-specific transcription factor domain-domain-containing protein); A0A136ILG1 (Uncharacterized protein); A0A136IM07 (Uncharacterized protein); A0A136IMR7 (Transcription initiation factor IID, 31kD subunit-domain-containing pr); A0A136INX5 (Uncharacterized protein); A0A136IP14 (Uncharacterized protein); A0A136IR00 (Ferritin-like domain-domain-containing protein); A0A136IRX2 (Uncharacterized protein); A0A136IS47 (SGF29 tudor-like domain-domain-containing protein); A0A136IS74 (Ferritin-like domain-domain-containing protein); A0A136IS81 (Uncharacterized protein); A0A136IT06 (Uncharacterized protein); A0A136ITP8 (Transcriptional adapter 2); A0A136IUC0 (Uncharacterized protein); A0A136IV05 (Uncharacterized protein); A0A136IV54 (Uncharacterized protein); A0A136IVD1 (Uncharacterized protein); A0A136IVJ6 (Uncharacterized protein); A0A136IW83 (Uncharacterized protein); A0A136IYK3 (Fungal-specific transcription factor domain-domain-containing protein); A0A136IZ45 (Uncharacterized protein); A0A136IZ83 (CFEM domain-containing protein); A0A136J0A9 (Ubiquitin carboxyl-terminal hydrolase); A0A136J0E0 (WD40-repeat-containing domain protein); A0A136J0W8 (Bromo domain-containing protein); A0A136J1C4 (Transcriptional regulator of RNA polII, SAGA, subunit-domain-containin); A0A136J1N0 (Fusaric acid resistance protein-like-domain-containing protein); A0A136J2W4 (Uncharacterized protein); A0A136J3K8 (Histone acetyltransferases subunit 3-domain-containing protein); A0A136J3T8 (Uncharacterized protein); A0A136J468 (PHD domain-containing protein); A0A136J585 (Uncharacterized protein); A0A136J5H4 (Transcription initiation factor IID, 18kD subunit-domain-containing pr); A0A136J6C2 (Ferritin-like domain-domain-containing protein); A0A136J6E0 (FAT domain-containing protein); A0A136J6X0 (Uncharacterized protein); A0A136J7S2 (USP domain-containing protein); A0A136J8J9 (Uncharacterized protein); A0A136J9I4 (Uncharacterized protein); A0A136J9T4 (Uncharacterized protein); A0A136JA41 (Uncharacterized protein); A0A136JFM9 (Ser-Thr-rich glycosyl-phosphatidyl-inositol-anchored membrane family-d); A0A136JGW0 (Spt20 family-domain-containing protein); A0A136JHH5 (Lish protein); A0A136JI61 (Uncharacterized protein); A0A136JIX8 (Uncharacterized protein); A0A136JKP7 (SCA7, zinc-binding domain-domain-containing protein)
Mixed, incl. SAGA complex, and Set3 complex: A0A136IL40 (Fungal-specific transcription factor domain-domain-containing protein); A0A136ILG1 (Uncharacterized protein); A0A136IM07 (Uncharacterized protein); A0A136IMR7 (Transcription initiation factor IID, 31kD subunit-domain-containing pr); A0A136INX5 (Uncharacterized protein); A0A136IP14 (Uncharacterized protein); A0A136IR00 (Ferritin-like domain-domain-containing protein); A0A136IS47 (SGF29 tudor-like domain-domain-containing protein); A0A136IS81 (Uncharacterized protein); A0A136IT06 (Uncharacterized protein); A0A136ITP8 (Transcriptional adapter 2); A0A136IUC0 (Uncharacterized protein); A0A136IV05 (Uncharacterized protein); A0A136IV54 (Uncharacterized protein); A0A136IVD1 (Uncharacterized protein); A0A136IW83 (Uncharacterized protein); A0A136IYK3 (Fungal-specific transcription factor domain-domain-containing protein); A0A136IZ45 (Uncharacterized protein); A0A136J0A9 (Ubiquitin carboxyl-terminal hydrolase); A0A136J0E0 (WD40-repeat-containing domain protein); A0A136J0W8 (Bromo domain-containing protein); A0A136J1C4 (Transcriptional regulator of RNA polII, SAGA, subunit-domain-containin); A0A136J1N0 (Fusaric acid resistance protein-like-domain-containing protein); A0A136J2W4 (Uncharacterized protein); A0A136J3K8 (Histone acetyltransferases subunit 3-domain-containing protein); A0A136J3T8 (Uncharacterized protein); A0A136J468 (PHD domain-containing protein); A0A136J585 (Uncharacterized protein); A0A136J5H4 (Transcription initiation factor IID, 18kD subunit-domain-containing pr); A0A136J6C2 (Ferritin-like domain-domain-containing protein); A0A136J6E0 (FAT domain-containing protein); A0A136J7S2 (USP domain-containing protein); A0A136J8J9 (Uncharacterized protein); A0A136J9I4 (Uncharacterized protein); A0A136J9T4 (Uncharacterized protein); A0A136JA41 (Uncharacterized protein); A0A136JFM9 (Ser-Thr-rich glycosyl-phosphatidyl-inositol-anchored membrane family-d); A0A136JGW0 (Spt20 family-domain-containing protein); A0A136JHH5 (Lish protein); A0A136JI61 (Uncharacterized protein); A0A136JKP7 (SCA7, zinc-binding domain-domain-containing protein)
Mixed, incl. SAGA complex, and Set3 complex: A0A136IL40 (Fungal-specific transcription factor domain-domain-containing protein); A0A136ILG1 (Uncharacterized protein); A0A136IMR7 (Transcription initiation factor IID, 31kD subunit-domain-containing pr); A0A136INX5 (Uncharacterized protein); A0A136IP14 (Uncharacterized protein); A0A136IR00 (Ferritin-like domain-domain-containing protein); A0A136IS47 (SGF29 tudor-like domain-domain-containing protein); A0A136ITP8 (Transcriptional adapter 2); A0A136IUC0 (Uncharacterized protein); A0A136IV05 (Uncharacterized protein); A0A136IV54 (Uncharacterized protein); A0A136IW83 (Uncharacterized protein); A0A136IYK3 (Fungal-specific transcription factor domain-domain-containing protein); A0A136IZ45 (Uncharacterized protein); A0A136J0A9 (Ubiquitin carboxyl-terminal hydrolase); A0A136J0E0 (WD40-repeat-containing domain protein); A0A136J0W8 (Bromo domain-containing protein); A0A136J1C4 (Transcriptional regulator of RNA polII, SAGA, subunit-domain-containin); A0A136J1N0 (Fusaric acid resistance protein-like-domain-containing protein); A0A136J2W4 (Uncharacterized protein); A0A136J3K8 (Histone acetyltransferases subunit 3-domain-containing protein); A0A136J3T8 (Uncharacterized protein); A0A136J468 (PHD domain-containing protein); A0A136J585 (Uncharacterized protein); A0A136J5H4 (Transcription initiation factor IID, 18kD subunit-domain-containing pr); A0A136J6E0 (FAT domain-containing protein); A0A136J7S2 (USP domain-containing protein); A0A136J8J9 (Uncharacterized protein); A0A136J9I4 (Uncharacterized protein); A0A136J9T4 (Uncharacterized protein); A0A136JFM9 (Ser-Thr-rich glycosyl-phosphatidyl-inositol-anchored membrane family-d); A0A136JGW0 (Spt20 family-domain-containing protein); A0A136JHH5 (Lish protein); A0A136JI61 (Uncharacterized protein); A0A136JKP7 (SCA7, zinc-binding domain-domain-containing protein)
SAGA complex, and Set3 complex: A0A136IL40 (Fungal-specific transcription factor domain-domain-containing protein); A0A136ILG1 (Uncharacterized protein); A0A136IMR7 (Transcription initiation factor IID, 31kD subunit-domain-containing pr); A0A136IP14 (Uncharacterized protein); A0A136IR00 (Ferritin-like domain-domain-containing protein); A0A136IS47 (SGF29 tudor-like domain-domain-containing protein); A0A136ITP8 (Transcriptional adapter 2); A0A136IW83 (Uncharacterized protein); A0A136IZ45 (Uncharacterized protein); A0A136J0A9 (Ubiquitin carboxyl-terminal hydrolase); A0A136J0E0 (WD40-repeat-containing domain protein); A0A136J0W8 (Bromo domain-containing protein); A0A136J1C4 (Transcriptional regulator of RNA polII, SAGA, subunit-domain-containin); A0A136J1N0 (Fusaric acid resistance protein-like-domain-containing protein); A0A136J2W4 (Uncharacterized protein); A0A136J3K8 (Histone acetyltransferases subunit 3-domain-containing protein); A0A136J3T8 (Uncharacterized protein); A0A136J468 (PHD domain-containing protein); A0A136J585 (Uncharacterized protein); A0A136J5H4 (Transcription initiation factor IID, 18kD subunit-domain-containing pr); A0A136J6E0 (FAT domain-containing protein); A0A136J7S2 (USP domain-containing protein); A0A136J8J9 (Uncharacterized protein); A0A136J9I4 (Uncharacterized protein); A0A136J9T4 (Uncharacterized protein); A0A136JGW0 (Spt20 family-domain-containing protein); A0A136JHH5 (Lish protein); A0A136JI61 (Uncharacterized protein); A0A136JKP7 (SCA7, zinc-binding domain-domain-containing protein)
SAGA complex, and Set3 complex: A0A136IMR7 (Transcription initiation factor IID, 31kD subunit-domain-containing pr); A0A136IP14 (Uncharacterized protein); A0A136IS47 (SGF29 tudor-like domain-domain-containing protein); A0A136ITP8 (Transcriptional adapter 2); A0A136IW83 (Uncharacterized protein); A0A136IZ45 (Uncharacterized protein); A0A136J0A9 (Ubiquitin carboxyl-terminal hydrolase); A0A136J0E0 (WD40-repeat-containing domain protein); A0A136J0W8 (Bromo domain-containing protein); A0A136J1C4 (Transcriptional regulator of RNA polII, SAGA, subunit-domain-containin); A0A136J1N0 (Fusaric acid resistance protein-like-domain-containing protein); A0A136J2W4 (Uncharacterized protein); A0A136J3K8 (Histone acetyltransferases subunit 3-domain-containing protein); A0A136J468 (PHD domain-containing protein); A0A136J585 (Uncharacterized protein); A0A136J5H4 (Transcription initiation factor IID, 18kD subunit-domain-containing pr); A0A136J6E0 (FAT domain-containing protein); A0A136J7S2 (USP domain-containing protein); A0A136J9T4 (Uncharacterized protein); A0A136JGW0 (Spt20 family-domain-containing protein); A0A136JHH5 (Lish protein); A0A136JI61 (Uncharacterized protein); A0A136JKP7 (SCA7, zinc-binding domain-domain-containing protein)
SAGA complex: A0A136IMR7 (Transcription initiation factor IID, 31kD subunit-domain-containing pr); A0A136IS47 (SGF29 tudor-like domain-domain-containing protein); A0A136ITP8 (Transcriptional adapter 2); A0A136IW83 (Uncharacterized protein); A0A136IZ45 (Uncharacterized protein); A0A136J0A9 (Ubiquitin carboxyl-terminal hydrolase); A0A136J0E0 (WD40-repeat-containing domain protein); A0A136J0W8 (Bromo domain-containing protein); A0A136J1C4 (Transcriptional regulator of RNA polII, SAGA, subunit-domain-containin); A0A136J2W4 (Uncharacterized protein); A0A136J3K8 (Histone acetyltransferases subunit 3-domain-containing protein); A0A136J5H4 (Transcription initiation factor IID, 18kD subunit-domain-containing pr); A0A136J6E0 (FAT domain-containing protein); A0A136J7S2 (USP domain-containing protein); A0A136J9T4 (Uncharacterized protein); A0A136JGW0 (Spt20 family-domain-containing protein); A0A136JKP7 (SCA7, zinc-binding domain-domain-containing protein)
SAGA complex: A0A136IMR7 (Transcription initiation factor IID, 31kD subunit-domain-containing pr); A0A136IS47 (SGF29 tudor-like domain-domain-containing protein); A0A136ITP8 (Transcriptional adapter 2); A0A136J0A9 (Ubiquitin carboxyl-terminal hydrolase); A0A136J0W8 (Bromo domain-containing protein); A0A136J1C4 (Transcriptional regulator of RNA polII, SAGA, subunit-domain-containin); A0A136J2W4 (Uncharacterized protein); A0A136J3K8 (Histone acetyltransferases subunit 3-domain-containing protein); A0A136J5H4 (Transcription initiation factor IID, 18kD subunit-domain-containing pr); A0A136J6E0 (FAT domain-containing protein); A0A136JKP7 (SCA7, zinc-binding domain-domain-containing protein)
SAGA complex: A0A136IMR7 (Transcription initiation factor IID, 31kD subunit-domain-containing pr); A0A136IS47 (SGF29 tudor-like domain-domain-containing protein); A0A136ITP8 (Transcriptional adapter 2); A0A136J3K8 (Histone acetyltransferases subunit 3-domain-containing protein); A0A136J5H4 (Transcription initiation factor IID, 18kD subunit-domain-containing pr); A0A136J6E0 (FAT domain-containing protein)
Mixed, incl. Activation of immune response, and Glycosyl transferase family group 2: A0A136IIZ4 (Uncharacterized protein); A0A136ISY6 (Uncharacterized protein); A0A136IW14 (Glycosyl hydrolase catalytic core-domain-containing protein); A0A136J7T2 (Putative beta-1,3-glucan-binding protein); A0A136J7T8 (Glycosyl transferase family group 2-domain-containing protein); A0A136J948 (Glycosyl transferase family group 2-domain-containing protein); A0A136J968 (Gram-negative bacteria-binding protein)
Mixed, incl. Nuclear pore, and Postmitotic nuclear pore complex (NPC) reformation: A0A136IS71 (WD40-repeat-containing domain protein); A0A136ITM0 (Uncharacterized protein); A0A136ITR6 (Nucleoporin Nup157/170); A0A136IU25 (Regulator of chromosome condensation 1/beta-lactamase-inhibitor protei); A0A136IUF5 (Uncharacterized protein); A0A136IUH2 (Uncharacterized protein); A0A136IUM3 (Uncharacterized protein); A0A136IWB6 (Uncharacterized protein); A0A136IWC9 (Nuclear pore complex protein); A0A136IWU6 (Uncharacterized protein); A0A136IWY8 (Uncharacterized protein); A0A136IY36 (Nuclear protein 96-domain-containing protein); A0A136IYM5 (Nuclear pore complex assembly-domain-containing protein); A0A136IYY7 (C3H1-type domain-containing protein); A0A136J044 (Uncharacterized protein); A0A136J051 (Uncharacterized protein); A0A136J0N0 (Uncharacterized protein); A0A136J116 (P-loop containing nucleoside triphosphate hydrolase protein); A0A136J1M9 (Nup133 N terminal like-domain-containing protein); A0A136J3E8 (Aldo/keto reductase); A0A136J3L7 (C2H2-type domain-containing protein); A0A136J3U0 (Uncharacterized protein); A0A136J3V7 (Uncharacterized protein); A0A136J4F5 (Uncharacterized protein); A0A136J4J7 (Beta-glucanase); A0A136J526 (Uncharacterized protein); A0A136J599 (WD40-repeat-containing domain protein); A0A136J5U5 (Nucleoporin Nup120/160-domain-containing protein); A0A136J693 (GLE1-like protein-domain-containing protein); A0A136J6R2 (Uncharacterized protein); A0A136J801 (Nuclear pore complex component-domain-containing protein); A0A136J8S9 (Uncharacterized protein); A0A136J9M4 (Nucleoporin complex subunit 54-domain-containing protein); A0A136JAX8 (Nucleoporin Nup186/Nup192/Nup205); A0A136JAY9 (Myb-like domain-containing protein); A0A136JAZ9 (Uncharacterized protein); A0A136JD25 (Uncharacterized protein); A0A136JDV5 (GTP-binding nuclear protein); A0A136JEE9 (Uncharacterized protein); A0A136JES1 (RanBD1 domain-containing protein); A0A136JF24 (Nsp1-like C-terminal region-domain-containing protein); A0A136JHR3 (Voltage-dependent anion channel-domain-containing protein); A0A136JIB3 (WD40-repeat-containing domain protein); A0A136JJ18 (CRM1 C terminal-domain-containing protein); A0A136JJG5 (Uncharacterized protein); A0A136JJN8 (Uncharacterized protein); A0A136JKI0 (Uncharacterized protein); A0A136JKJ1 (Nucleoporin subcomplex protein binding to Pom34-domain-containing prot); A0A136JKL8 (RanBP1 domain-domain-containing protein)
Nuclear pore, and Postmitotic nuclear pore complex (NPC) reformation: A0A136IS71 (WD40-repeat-containing domain protein); A0A136ITM0 (Uncharacterized protein); A0A136ITR6 (Nucleoporin Nup157/170); A0A136IU25 (Regulator of chromosome condensation 1/beta-lactamase-inhibitor protei); A0A136IUF5 (Uncharacterized protein); A0A136IUH2 (Uncharacterized protein); A0A136IUM3 (Uncharacterized protein); A0A136IWB6 (Uncharacterized protein); A0A136IWC9 (Nuclear pore complex protein); A0A136IWU6 (Uncharacterized protein); A0A136IWY8 (Uncharacterized protein); A0A136IY36 (Nuclear protein 96-domain-containing protein); A0A136IYM5 (Nuclear pore complex assembly-domain-containing protein); A0A136IYY7 (C3H1-type domain-containing protein); A0A136J044 (Uncharacterized protein); A0A136J051 (Uncharacterized protein); A0A136J0N0 (Uncharacterized protein); A0A136J116 (P-loop containing nucleoside triphosphate hydrolase protein); A0A136J1M9 (Nup133 N terminal like-domain-containing protein); A0A136J3U0 (Uncharacterized protein); A0A136J4F5 (Uncharacterized protein); A0A136J4J7 (Beta-glucanase); A0A136J526 (Uncharacterized protein); A0A136J599 (WD40-repeat-containing domain protein); A0A136J5U5 (Nucleoporin Nup120/160-domain-containing protein); A0A136J693 (GLE1-like protein-domain-containing protein); A0A136J6R2 (Uncharacterized protein); A0A136J801 (Nuclear pore complex component-domain-containing protein); A0A136J9M4 (Nucleoporin complex subunit 54-domain-containing protein); A0A136JAX8 (Nucleoporin Nup186/Nup192/Nup205); A0A136JAY9 (Myb-like domain-containing protein); A0A136JAZ9 (Uncharacterized protein); A0A136JD25 (Uncharacterized protein); A0A136JDV5 (GTP-binding nuclear protein); A0A136JEE9 (Uncharacterized protein); A0A136JES1 (RanBD1 domain-containing protein); A0A136JF24 (Nsp1-like C-terminal region-domain-containing protein); A0A136JHR3 (Voltage-dependent anion channel-domain-containing protein); A0A136JIB3 (WD40-repeat-containing domain protein); A0A136JJ18 (CRM1 C terminal-domain-containing protein); A0A136JJN8 (Uncharacterized protein); A0A136JKI0 (Uncharacterized protein); A0A136JKJ1 (Nucleoporin subcomplex protein binding to Pom34-domain-containing prot); A0A136JKL8 (RanBP1 domain-domain-containing protein)
Nuclear pore, and Postmitotic nuclear pore complex (NPC) reformation: A0A136IS71 (WD40-repeat-containing domain protein); A0A136ITR6 (Nucleoporin Nup157/170); A0A136IU25 (Regulator of chromosome condensation 1/beta-lactamase-inhibitor protei); A0A136IUF5 (Uncharacterized protein); A0A136IUH2 (Uncharacterized protein); A0A136IUM3 (Uncharacterized protein); A0A136IWB6 (Uncharacterized protein); A0A136IWC9 (Nuclear pore complex protein); A0A136IWU6 (Uncharacterized protein); A0A136IWY8 (Uncharacterized protein); A0A136IY36 (Nuclear protein 96-domain-containing protein); A0A136IYM5 (Nuclear pore complex assembly-domain-containing protein); A0A136IYY7 (C3H1-type domain-containing protein); A0A136J044 (Uncharacterized protein); A0A136J051 (Uncharacterized protein); A0A136J0N0 (Uncharacterized protein); A0A136J116 (P-loop containing nucleoside triphosphate hydrolase protein); A0A136J1M9 (Nup133 N terminal like-domain-containing protein); A0A136J3U0 (Uncharacterized protein); A0A136J4F5 (Uncharacterized protein); A0A136J526 (Uncharacterized protein); A0A136J599 (WD40-repeat-containing domain protein); A0A136J5U5 (Nucleoporin Nup120/160-domain-containing protein); A0A136J693 (GLE1-like protein-domain-containing protein); A0A136J6R2 (Uncharacterized protein); A0A136J801 (Nuclear pore complex component-domain-containing protein); A0A136J9M4 (Nucleoporin complex subunit 54-domain-containing protein); A0A136JAX8 (Nucleoporin Nup186/Nup192/Nup205); A0A136JAZ9 (Uncharacterized protein); A0A136JD25 (Uncharacterized protein); A0A136JDV5 (GTP-binding nuclear protein); A0A136JEE9 (Uncharacterized protein); A0A136JES1 (RanBD1 domain-containing protein); A0A136JF24 (Nsp1-like C-terminal region-domain-containing protein); A0A136JIB3 (WD40-repeat-containing domain protein); A0A136JJ18 (CRM1 C terminal-domain-containing protein); A0A136JKI0 (Uncharacterized protein); A0A136JKJ1 (Nucleoporin subcomplex protein binding to Pom34-domain-containing prot); A0A136JKL8 (RanBP1 domain-domain-containing protein)
Nuclear pore, and Postmitotic nuclear pore complex (NPC) reformation: A0A136IS71 (WD40-repeat-containing domain protein); A0A136ITR6 (Nucleoporin Nup157/170); A0A136IU25 (Regulator of chromosome condensation 1/beta-lactamase-inhibitor protei); A0A136IUF5 (Uncharacterized protein); A0A136IUH2 (Uncharacterized protein); A0A136IUM3 (Uncharacterized protein); A0A136IWB6 (Uncharacterized protein); A0A136IWC9 (Nuclear pore complex protein); A0A136IWU6 (Uncharacterized protein); A0A136IWY8 (Uncharacterized protein); A0A136IY36 (Nuclear protein 96-domain-containing protein); A0A136IYM5 (Nuclear pore complex assembly-domain-containing protein); A0A136IYY7 (C3H1-type domain-containing protein); A0A136J051 (Uncharacterized protein); A0A136J116 (P-loop containing nucleoside triphosphate hydrolase protein); A0A136J1M9 (Nup133 N terminal like-domain-containing protein); A0A136J4F5 (Uncharacterized protein); A0A136J526 (Uncharacterized protein); A0A136J599 (WD40-repeat-containing domain protein); A0A136J5U5 (Nucleoporin Nup120/160-domain-containing protein); A0A136J693 (GLE1-like protein-domain-containing protein); A0A136J6R2 (Uncharacterized protein); A0A136J801 (Nuclear pore complex component-domain-containing protein); A0A136J9M4 (Nucleoporin complex subunit 54-domain-containing protein); A0A136JAX8 (Nucleoporin Nup186/Nup192/Nup205); A0A136JAZ9 (Uncharacterized protein); A0A136JDV5 (GTP-binding nuclear protein); A0A136JEE9 (Uncharacterized protein); A0A136JES1 (RanBD1 domain-containing protein); A0A136JF24 (Nsp1-like C-terminal region-domain-containing protein); A0A136JJ18 (CRM1 C terminal-domain-containing protein); A0A136JKI0 (Uncharacterized protein); A0A136JKJ1 (Nucleoporin subcomplex protein binding to Pom34-domain-containing prot); A0A136JKL8 (RanBP1 domain-domain-containing protein)
Transport of the SLBP independent Mature mRNA, and Postmitotic nuclear pore complex (NPC) reformation: A0A136IS71 (WD40-repeat-containing domain protein); A0A136ITR6 (Nucleoporin Nup157/170); A0A136IU25 (Regulator of chromosome condensation 1/beta-lactamase-inhibitor protei); A0A136IUF5 (Uncharacterized protein); A0A136IUH2 (Uncharacterized protein); A0A136IUM3 (Uncharacterized protein); A0A136IWB6 (Uncharacterized protein); A0A136IWC9 (Nuclear pore complex protein); A0A136IWU6 (Uncharacterized protein); A0A136IY36 (Nuclear protein 96-domain-containing protein); A0A136IYM5 (Nuclear pore complex assembly-domain-containing protein); A0A136IYY7 (C3H1-type domain-containing protein); A0A136J1M9 (Nup133 N terminal like-domain-containing protein); A0A136J4F5 (Uncharacterized protein); A0A136J526 (Uncharacterized protein); A0A136J599 (WD40-repeat-containing domain protein); A0A136J6R2 (Uncharacterized protein); A0A136J9M4 (Nucleoporin complex subunit 54-domain-containing protein); A0A136JAX8 (Nucleoporin Nup186/Nup192/Nup205); A0A136JAZ9 (Uncharacterized protein); A0A136JDV5 (GTP-binding nuclear protein); A0A136JEE9 (Uncharacterized protein); A0A136JES1 (RanBD1 domain-containing protein); A0A136JF24 (Nsp1-like C-terminal region-domain-containing protein); A0A136JJ18 (CRM1 C terminal-domain-containing protein); A0A136JKI0 (Uncharacterized protein); A0A136JKL8 (RanBP1 domain-domain-containing protein)
Transport of the SLBP independent Mature mRNA, and Nuclear Envelope Breakdown: A0A136IS71 (WD40-repeat-containing domain protein); A0A136ITR6 (Nucleoporin Nup157/170); A0A136IUF5 (Uncharacterized protein); A0A136IUM3 (Uncharacterized protein); A0A136IWB6 (Uncharacterized protein); A0A136IWC9 (Nuclear pore complex protein); A0A136IY36 (Nuclear protein 96-domain-containing protein); A0A136J1M9 (Nup133 N terminal like-domain-containing protein); A0A136J4F5 (Uncharacterized protein); A0A136J599 (WD40-repeat-containing domain protein); A0A136J6R2 (Uncharacterized protein); A0A136J9M4 (Nucleoporin complex subunit 54-domain-containing protein); A0A136JAX8 (Nucleoporin Nup186/Nup192/Nup205); A0A136JAZ9 (Uncharacterized protein); A0A136JEE9 (Uncharacterized protein); A0A136JES1 (RanBD1 domain-containing protein); A0A136JF24 (Nsp1-like C-terminal region-domain-containing protein); A0A136JJ18 (CRM1 C terminal-domain-containing protein); A0A136JKI0 (Uncharacterized protein)
Structural constituent of nuclear pore, and Sec13/Seh1 family: A0A136IS71 (WD40-repeat-containing domain protein); A0A136ITR6 (Nucleoporin Nup157/170); A0A136IWB6 (Uncharacterized protein); A0A136IWC9 (Nuclear pore complex protein); A0A136IY36 (Nuclear protein 96-domain-containing protein); A0A136J1M9 (Nup133 N terminal like-domain-containing protein); A0A136J599 (WD40-repeat-containing domain protein); A0A136J9M4 (Nucleoporin complex subunit 54-domain-containing protein); A0A136JAX8 (Nucleoporin Nup186/Nup192/Nup205); A0A136JAZ9 (Uncharacterized protein); A0A136JEE9 (Uncharacterized protein); A0A136JF24 (Nsp1-like C-terminal region-domain-containing protein); A0A136JKI0 (Uncharacterized protein)
Structural constituent of nuclear pore: A0A136ITR6 (Nucleoporin Nup157/170); A0A136IWC9 (Nuclear pore complex protein); A0A136J1M9 (Nup133 N terminal like-domain-containing protein); A0A136J599 (WD40-repeat-containing domain protein); A0A136J9M4 (Nucleoporin complex subunit 54-domain-containing protein); A0A136JAX8 (Nucleoporin Nup186/Nup192/Nup205); A0A136JF24 (Nsp1-like C-terminal region-domain-containing protein)
Nucleocytoplasmic carrier activity, and Response to hypoxia: A0A136IUQ4 (Armadillo-type protein); A0A136J0V2 (Armadillo-type protein); A0A136J2F6 (Putative importin 11); A0A136J4Z9 (Ribosomal RNA-processing protein 8); A0A136J692 (P-loop containing nucleoside triphosphate hydrolase protein); A0A136J7A6 (Importin subunit alpha); A0A136J7B5 (CAS/CSE protein); A0A136JAE6 (Armadillo-type protein); A0A136JBN7 (Armadillo-type protein); A0A136JBV6 (STE like transcription factor-domain-containing protein); A0A136JEG5 (Oxoglutarate and iron-dependent oxygenase degradation C-term-domain-co)
